RNA processing > organelle machinery > RNA modification > rRNA methylation
Actinidia chinensis, MapMan bin assignment (PLAZA 5.0)

Identifier: 16.11.3.2
Parent bin: RNA processing > organelle machinery > RNA modification
Child terms with annotated genes: RNA processing > organelle machinery > RNA modification > rRNA methylation > rRNA methyltransferase (CMAL) (1)

RNA processing > organelle machinery > RNA modification > rRNA methylation > rRNA methyltransferase (CMAL) (1):
- Actinidia03566
